Pyruvate fermentation to lactate in Onychorhynchus coronatus

Class: Fermentation. Proteins placed by automatic annotation (unreviewed entries).

Sub-pathway: (S)-lactate from pyruvate
Step 1 of 1: L-lactate dehydrogenase (EC 1.1.1.27). Genes: Ldha (ONYCOR_R06239, A0A7K5ZFM5), Ldhb (ONYCOR_R14141, A0A7K5ZTC2)
  (S)-lactate + NAD(+) = pyruvate + NADH + H(+) [RHEA:23444]
